# Protein biosynthesis > ribosome biogenesis > small ribosomal subunit (SSU) > SSU processome > pre-40S ribosomal subunit nuclear assembly > UtpB module > assembly factor (UTP12)

Organism: Petunia axillaris
Source: MapMan bin assignment (PLAZA 5.0)

Genes assigned to this bin (1):
- Peaxi162Scf00435g01012

Identifier: 17.1.3.2.1.3.3
Parent bin: Protein biosynthesis > ribosome biogenesis > small ribosomal subunit (SSU) > SSU processome > pre-40S ribosomal subunit nuclear assembly > UtpB module
